# Xylene degradation - Paenibacillus crassostreae
KEGG pathway pcx00622
Organism: Paenibacillus crassostreae (Prokaryotes > Bacteria > Bacilli > Paenibacillus)
Derived from the reference map by orthology, which does not show that the pathway is active here.
Only part of this genome's gene assignments is listed here.
Class: Metabolism > Xenobiotics biodegradation and metabolism

Reactions:
- 4-Hydroxy-2-oxopentanoate => Pyruvate + Acetaldehyde. Acetaldehyde + Pyruvate <=> 4-Hydroxy-2-oxopentanoate (R00750, EC 4.1.3.39). Catalysed by 4-hydroxy 2-oxovalerate aldolase: LPB68_07560.
- 4-Methylcatechol => 2-Hydroxy-5-methyl-cis,cis-muconic semialdehyde. 4-Methylcatechol + Oxygen <=> 2-Hydroxy-5-methyl-cis,cis-muconic semialdehyde (R05295, EC 1.13.11.2). Catalysed by catechol 2,3-dioxygenase: LPB68_12795.
- 2,3-Dihydroxytoluene => 2-Hydroxy-6-keto-2,4-heptadienoate. 2,3-Dihydroxytoluene + Oxygen <=> 2-Hydroxy-6-keto-2,4-heptadienoate (R04089, EC 1.13.11.2). Catalysed by catechol 2,3-dioxygenase: LPB68_12795.
